Pathway: Histidine metabolism - Flavobacterium ammoniigenes
KEGG pathway fan00340
Organism: Flavobacterium ammoniigenes (Prokaryotes > Bacteria > Bacteroidota > Flavobacterium)
Projected from a reference pathway through KEGG orthologs, so not all of it need apply to this organism.
Class: Metabolism > Amino acid metabolism

Histidine biosynthesis, PRPP => histidine (module M00026, complete in this genome)
(1) 5-Phospho-alpha-D-ribose 1-diphosphate <=> 1-(5-Phospho-D-ribosyl)-ATP. 1-(5-Phospho-D-ribosyl)-ATP + Diphosphate <=> ATP + 5-Phospho-alpha-D-ribose 1-diphosphate (R01071, EC 2.4.2.17). Catalysed by ATP phosphoribosyltransferase: hisG (GENT5_16070).
(2) 1-(5-Phospho-D-ribosyl)-ATP => Phosphoribosyl-AMP. 1-(5-Phospho-D-ribosyl)-ATP + H2O <=> Phosphoribosyl-AMP + Diphosphate (R04035, EC 3.6.1.31). Catalysed by phosphoribosyl-AMP cyclohydrolase / phosphoribosyl-ATP pyrophosphohydrolase: hisIE (GENT5_16000).
(3) Phosphoribosyl-AMP => 5-(5-Phospho-D-ribosylaminoformimino)-1-(5-phosphoribosyl)-imidazole-4-carboxamide. Phosphoribosyl-AMP + H2O <=> 5-(5-Phospho-D-ribosylaminoformimino)-1-(5-phosphoribosyl)-imidazole-4-carboxamide (R04037, EC 3.5.4.19). Catalysed by phosphoribosyl-AMP cyclohydrolase / phosphoribosyl-ATP pyrophosphohydrolase: hisIE.
(4) 5-(5-Phospho-D-ribosylaminoformimino)-1-(5-phosphoribosyl)-imidazole-4-carboxamide <=> N-(5'-Phospho-D-1'-ribulosylformimino)-5-amino-1-(5''-phospho-D-ribosyl)-4-imidazolecarboxamide (R04640, EC 5.3.1.16). Catalysed by phosphoribosylformimino-5-aminoimidazole carboxamide ribotide isomerase: hisA (GENT5_16020).
(5) N-(5'-Phospho-D-1'-ribulosylformimino)-5-amino-1-(5''-phospho-D-ribosyl)-4-imidazolecarboxamide => D-erythro-1-(Imidazol-4-yl)glycerol 3-phosphate. N-(5'-Phospho-D-1'-ribulosylformimino)-5-amino-1-(5''-phospho-D-ribosyl)-4-imidazolecarboxamide + L-Glutamine <=> D-erythro-1-(Imidazol-4-yl)glycerol 3-phosphate + 1-(5'-Phosphoribosyl)-5-amino-4-imidazolecarboxamide + L-Glutamate (R04558, EC 4.3.2.10). Catalysed by imidazole glycerol-phosphate synthase subunit HisF: hisF (GENT5_16010); imidazole glycerol-phosphate synthase subunit HisH: hisH (GENT5_16030).
(6) D-erythro-1-(Imidazol-4-yl)glycerol 3-phosphate => 3-(Imidazol-4-yl)-2-oxopropyl phosphate. D-erythro-1-(Imidazol-4-yl)glycerol 3-phosphate <=> 3-(Imidazol-4-yl)-2-oxopropyl phosphate + H2O (R03457, EC 4.2.1.19). Catalysed by imidazoleglycerol-phosphate dehydratase / histidinol-phosphatase: hisB (GENT5_16040).
(7) 3-(Imidazol-4-yl)-2-oxopropyl phosphate <=> L-Histidinol phosphate. L-Histidinol phosphate + 2-Oxoglutarate <=> 3-(Imidazol-4-yl)-2-oxopropyl phosphate + L-Glutamate (R03243, EC 2.6.1.9). Catalysed by histidinol-phosphate aminotransferase: hisC (GENT5_16050).
(8) L-Histidinol phosphate => L-Histidinol. L-Histidinol phosphate + H2O <=> L-Histidinol + Orthophosphate (R03013, EC 3.1.3.15). Catalysed by imidazoleglycerol-phosphate dehydratase / histidinol-phosphatase: hisB.
(9) L-Histidinol => L-Histidinal. L-Histidinol + NAD+ <=> L-Histidinal + NADH + H+ (R03012, EC 1.1.1.23). Catalysed by histidinol dehydrogenase: hisD (GENT5_16060).
(10) L-Histidinal => L-Histidine. L-Histidinal + H2O + NAD+ <=> L-Histidine + NADH + H+ (R01163, EC 1.1.1.23). Catalysed by histidinol dehydrogenase: hisD.

Further reactions
- N-Formimino-L-glutamate => L-Glutamate. N-Formimino-L-glutamate + H2O <=> L-Glutamate + Formamide (R02285, EC 3.5.3.8). Catalysed by formiminoglutamase: GENT5_16740.
- Imidazole-4-acetaldehyde => Imidazole-4-acetate. Imidazole-4-acetaldehyde + NAD+ + H2O <=> Imidazole-4-acetate + NADH + H+ (R04065, EC 1.2.1.3). Catalysed by aldehyde dehydrogenase (NAD+): aldH (GENT5_14610).
- L-Histidine => Histamine. L-Histidine <=> Histamine + CO2 (R01167, EC 4.1.1.22). Catalysed by histidine decarboxylase: hdc (GENT5_00210).

Modules complete in this genome
- Histidine biosynthesis, PRPP => histidine (M00026)
